Organism: Setaria italica
Source: MapMan bin assignment (PLAZA 5.0)

Regulatory protein (2):
Seita.7G104300, Seita.6G008200

MapMan bin: Cell wall organisation > cellulose > cellulose synthase complex (CSC) > secondary cell wall CSC
Identifier: 21.1.1.5
Parent bin: Cell wall organisation > cellulose > cellulose synthase complex (CSC)
Child terms with annotated genes: Cell wall organisation > cellulose > cellulose synthase complex (CSC) > secondary cell wall CSC > regulatory protein (TED) (2)
